Organism: Prodigiosinella LS101, genome GCF_030388725.1 (Gammaproteobacteria); 3 of 4 orthologous groups of one pathway present.

- ProB, Glutamate 5-kinase (COG0263; EC 2.7.2.11): PCO85_RS17820 (WP_037382626.1, 367 aa)
- ProA, Gamma-glutamyl phosphate reductase (COG0014; EC 1.2.1.41): PCO85_RS17815 (WP_290180331.1, 417 aa)
- ProC, Pyrroline-5-carboxylate reductase (COG0345; EC 1.5.1.2): PCO85_RS02685 (WP_290183042.1, 266 aa), PCO85_RS18530 (WP_290180437.1, 273 aa)
Not found in this genome: OCDMu (COG2423)

Pathway or system: Proline biosynthesis.
